Fatty acid activation in Thermoanaerobacterium thermosaccharolyticum DSM 571
Subsystem of EMBL GEMs Thermoanaerobacterium thermosaccharolyticum DSM 571, a genome-scale metabolic model of Thermoanaerobacterium thermosaccharolyticum DSM 571. It holds 3 reactions and 2 genes.
The model file names no subsystems; reactions are grouped by the subsystem or pathway that their identifiers have in BiGG, VMH, KEGG or MetaCyc, so a group may be only a fragment of its pathway.

- ATP + Coenzyme A + Hexadecanoate (n-C16:0) => AMP + Palmitoyl-CoA (n-C16:0CoA) + Diphosphate in the cytosol. Fatty acid  CoA ligase  hexadecanoate (EC 6.2.1.3), encoded by TTHE_RS03235 [WP_013297174_1] or TTHE_RS08115 [WP_013298109_1].
- ATP + Coenzyme A + Hexadecenoate (n-C16:1) => AMP + Hexadecenoyl-CoA (n-C16:1CoA) + Diphosphate in the cytosol. Fatty acid  CoA ligase  hexadecenoate, encoded by TTHE_RS03235 [WP_013297174_1] or TTHE_RS08115 [WP_013298109_1].
- ATP + Coenzyme A + Octadecenoate (n-C18:1) => AMP + Octadecenoyl-CoA (n-C18:1CoA) + Diphosphate in the cytosol. Fatty acid  CoA ligase  octadecenoate, encoded by TTHE_RS03235 [WP_013297174_1] or TTHE_RS08115 [WP_013298109_1].